Malonyl-CoA biosynthesis in Prosthecobacter fusiformis

Class: Lipid metabolism. Proteins placed by automatic annotation (unreviewed entries).

Sub-pathway: malonyl-CoA from acetyl-CoA
Step 1 of 1: biotin carboxylase (EC 6.3.4.14). Genes: EI77_00929 (A0A4R7SSF6)
  N(6)-biotinyl-L-lysyl-[protein] + hydrogencarbonate + ATP = N(6)-carboxybiotinyl-L-lysyl-[protein] + ADP + phosphate + H(+) [RHEA:13501]
Step 1 of 1: acetyl-CoA carboxytransferase (EC 2.1.3.15). Genes: accA (EI77_03640, A0A4R7RP67), accD (EI77_00762, A0A4V3FI84)
  N(6)-carboxybiotinyl-L-lysyl-[protein] + acetyl-CoA = N(6)-biotinyl-L-lysyl-[protein] + malonyl-CoA [RHEA:54728]
